MapMan bin: Amino acid metabolism > biosynthesis > glutamate family > glutamate-derived amino acids > arginine > carbamoyl phosphate synthetase heterodimer > large subunit
Species: Micromonas commoda
Database: MapMan bin assignment (PLAZA 5.0)
Identifier: 4.1.1.1.2.1.1
Parent bin: Amino acid metabolism > biosynthesis > glutamate family > glutamate-derived amino acids > arginine > carbamoyl phosphate synthetase heterodimer

Genes assigned to this bin (1):
- MCO07G210
